Pathway: Mitophagy - animal - Ixodes scapularis (black-legged tick)
KEGG pathway isc04137
Organism: Ixodes scapularis (black-legged tick) (Eukaryotes > Animals > other Arthropods > Chelicerates)
Projected from a reference pathway through KEGG orthologs, so not all of it need apply to this organism.
Class: Cellular Processes > Transport and catabolism

Mitochondria act as the energy powerhouse of the cell, and are essential for eukaryotic cells to grow and function normally. However, deleterious byproducts of oxidative phosphorylation process called reactive oxidative species (ROS) lead to mitochondrial dysfunction. If the damage is too excessive to be repaired, such mitochondria are selectively recognized and targeted for degradation by a specific mode of autophagy, termed mitophagy. The loss of the mitochondrial membrane potential can induce mitophagy, involving the kinase PINK1 and the E3 ligase Parkin. PINK1 serves as the sensor for the mitochondrial depolarization and recruits Parkin, followed by ubiquitin-dependent recruitment of mitophagy receptors. There are also several PINK1/Parkin-independent mitophagy pathways, in which a group of LIR-containing receptors are required in response to different stimuli. Mitophagy contributes to the maintenance of a healthy mitochondrial network and the prevention of programmed cell death.

[Interactions and regulation (reference wiring, genes placed by orthology)]
* 8026257 [AMFR] activates the complex of 8036289 [UBB_C] + Marf/Miro by ubiquitination.
* 8032828 [MARCH5] activates the complex of 8036289 [UBB_C] + Marf/Miro by ubiquitination.
* The complex of 115320806 [TOM40] + 115325814 [TOM20] activates 8024483 [SIAH1] and ari-1.
* ari-1 activates the complex of 8036289 [UBB_C] + Marf/Miro by ubiquitination.
* 8024483 [SIAH1] activates the complex of 8036289 [UBB_C] + Marf/Miro by ubiquitination.
* Marf binds Opa1.
* 8023167 [BNIP3] binds Atg8a/8051756 [GABARAP].
* 8052120 [SAM50] binds Atg8a/8051756 [GABARAP].
* Phb2 binds Atg8a/8051756 [GABARAP].
* 8029245 [MTX] binds Atg8a/8051756 [GABARAP].

[Genes]
* 115320806: mitochondrial import receptor subunit TOM40 homolog 1 [K11518]
* 115325814: mitochondrial import receptor subunit TOM20 homolog [K17770]
* 8032828: E3 ubiquitin-protein ligase MARCHF5 [K10660; EC 2.3.2.27]
* 8026257: LOW QUALITY PROTEIN: E3 ubiquitin-protein ligase AMFR [K10636; EC 2.3.2.36]
* 8024483: E3 ubiquitin-protein ligase Siah1 [K04506; EC 2.3.2.27]
* ari-1 (8024945): E3 ubiquitin-protein ligase arih1 [K11968; EC 2.3.2.31]
* Marf (8036930): transmembrane GTPase Marf [K06030; EC 3.6.5.-]
* Miro (8027129): mitochondrial Rho GTPase 1 [K07870; EC 3.6.5.-]
* 8036289: polyubiquitin-C [K08770]
* Atg8a (8029939): gamma-aminobutyric acid receptor-associated protein [K08341]
* 8051756: gamma-aminobutyric acid receptor-associated protein-like 2 [K08341]
* CkIIalpha (8031953): casein kinase II subunit alpha isoform X1 [K03097; EC 2.7.11.1]
* CkIIbeta (120837790): casein kinase II subunit beta [K03115]
* 8031956: LOW QUALITY PROTEIN: tyrosine-protein kinase SRK3 [K05704; EC 2.7.10.2]
* 8023167: BCL2/adenovirus E1B 19 kDa protein-interacting protein 3 isoform X1 [K15464]
* 8052120: sorting and assembly machinery component 50 homolog A [K07277]
* Phb2 (8036376): prohibitin-2 [K17081]
* 8029245: metaxin-2 [K17776]
* eIF2alpha (120841466): eukaryotic translation initiation factor 2 subunit 1 [K03237]
* bsk (8034306): stress-activated protein kinase JNK isoform X5 [K04440; EC 2.7.11.24]
* Ras85D (8026880): GTPase HRas [K07827]
* 8024122: ras-related protein M-Ras [K07831]
* Rab5 (8023649): ras-related protein Rab-5B [K07888]
* Rab7 (8040663): ras-related protein rab7 isoform X2 [K07897; EC 3.6.5.2]
* Fis1 (120849052): mitochondrial fission 1 protein [K17969]
* Opa1 (120842247): dynamin-like 120 kDa protein, mitochondrial [K17079; EC 3.6.5.5]
* 115317645: transitional endoplasmic reticulum ATPase [K13525]
* 120848101: transitional endoplasmic reticulum ATPase [K13525]
